Organism: Vaccinium macrocarpon
Source: MapMan bin assignment (PLAZA 5.0)

Genes assigned to this bin (1):
- vmacro12351

MapMan bin: RNA processing > RNA surveillance > exosome complex > associated co-factor activities > regulatory cofactor (RIPR)
Identifier: 16.4.1.2.8
Parent bin: RNA processing > RNA surveillance > exosome complex > associated co-factor activities
